A KEGG organism pathway
Organism: Agrilutibacter solisilvae (Prokaryotes > Bacteria > other Gammaproteobacteria > Agrilutibacter)
Projected from a reference pathway through KEGG orthologs, so not all of it need apply to this organism.
Only part of this genome's gene assignments is listed here.

Reactions:
Taurine => 5-L-Glutamyl-taurine. (5-L-Glutamyl)-peptide + Taurine <=> Peptide + 5-L-Glutamyl-taurine (R01687, EC 2.3.2.2). Catalysed by gamma-glutamyltranspeptidase / glutathione hydrolase: ggt (I8J32_004180), ggt (I8J32_010245).
L-Alanine <=> Pyruvate. L-Alanine + NAD+ + H2O <=> Pyruvate + Ammonia + NADH + H+ (R00396, EC 1.4.1.1). Catalysed by alanine dehydrogenase: I8J32_012490.

Name of this pathway: Taurine and hypotaurine metabolism - Agrilutibacter solisilvae
KEGG pathway lsf00430
Class: Metabolism > Metabolism of other amino acids
